A KEGG organism pathway
Organism: Marinomonas mediterranea (Prokaryotes > Bacteria > other Gammaproteobacteria > Marinomonas)
Projected from a reference pathway through KEGG orthologs, so not all of it need apply to this organism.

## Reaction sequence 1 (genes listed for only part of it)
1) L-Lysine => Cadaverine. Reaction R00462. No gene is listed for this step.
2) Cadaverine => 5-Aminopentanal. Reaction R12214. No gene is listed for this step.
3) 5-Aminopentanal => 5-Aminopentanoate. 5-Aminopentanal + NAD+ + H2O <=> 5-Aminopentanoate + NADH + H+ (R12215, EC 1.2.1.19). Catalysed by aminobutyraldehyde dehydrogenase: Marme_2687, Marme_2681.
4) 5-Aminopentanoate <=> 5-Oxopentanoate. 5-Aminopentanoate + 2-Oxoglutarate <=> 5-Oxopentanoate + L-Glutamate (R02274, EC 2.6.1.48). Catalysed by 4-aminobutyrate aminotransferase / (S)-3-amino-2-methylpropionate transaminase / 5-aminovalerate transaminase: Marme_0046.
5) 5-Oxopentanoate <=> Glutarate. 5-Oxopentanoate + NAD+ + H2O <=> Glutarate + NADH + H+ (R02401, EC 1.2.1.20). Catalysed by succinate-semialdehyde dehydrogenase / glutarate-semialdehyde dehydrogenase: Marme_0047.
6) Glutarate + 2-Oxoglutarate => (S)-2-Hydroxyglutarate + Succinate. Reaction R12216. No gene is listed for this step.
7) (S)-2-Hydroxyglutarate => 2-Oxoglutarate. (S)-2-Hydroxyglutarate + Quinone <=> 2-Oxoglutarate + Hydroquinone (R12217, EC 1.1.5.13). Catalysed by (S)-2-hydroxyglutarate dehydrogenase: Marme_3739.

## Further reactions
- Crotonoyl-CoA => (S)-3-Hydroxybutanoyl-CoA. (S)-3-Hydroxybutanoyl-CoA <=> Crotonoyl-CoA + H2O (R03026, EC 4.2.1.17). Catalysed by 3-hydroxyacyl-CoA dehydrogenase / enoyl-CoA hydratase / 3-hydroxybutyryl-CoA epimerase / enoyl-CoA isomerase: Marme_2899.
- (S)-3-Hydroxybutanoyl-CoA <=> Acetoacetyl-CoA. (S)-3-Hydroxybutanoyl-CoA + NAD+ <=> Acetoacetyl-CoA + NADH + H+ (R01975, EC 1.1.1.35). Catalysed by 3-hydroxyacyl-CoA dehydrogenase / enoyl-CoA hydratase / 3-hydroxybutyryl-CoA epimerase / enoyl-CoA isomerase: Marme_2899.
- Acetoacetyl-CoA => Acetyl-CoA. 2 Acetyl-CoA <=> CoA + Acetoacetyl-CoA (R00238, EC 2.3.1.9). Catalysed by acetyl-CoA C-acetyltransferase: Marme_0433, Marme_2604.
- D-Lysine <=> 6-Amino-2-oxohexanoate (R13034). Catalysed by D-lysine oxidase: Marme_0035.
- L-Pipecolate => (S)-2,3,4,5-Tetrahydropyridine-2-carboxylate. (S)-2,3,4,5-Tetrahydropyridine-2-carboxylate <=> L-Pipecolate (R08414). Catalysed by L-pipecolate oxidase: Marme_3542.
- L-2-Aminoadipate 6-semialdehyde <=> L-2-Aminoadipate (R13037). Catalysed by L-aminoadipate-semialdehyde dehydrogenase: Marme_3543.
- (R)-2-Hydroxyglutarate <=> 2-Oxoglutarate (R13036, EC 1.1.-.-). Catalysed by (R)-2-hydroxyglutarate dehydrogenase: Marme_2047.
- [Dihydrolipoyllysine-residue succinyltransferase] S-glutaryldihydrolipoyllysine => Glutaryl-CoA. Glutaryl-CoA + Enzyme N6-(dihydrolipoyl)lysine <=> CoA + [Dihydrolipoyllysine-residue succinyltransferase] S-glutaryldihydrolipoyllysine (R02571, EC 2.3.1.61). Catalysed by 2-oxoglutarate dehydrogenase E2 component (dihydrolipoamide succinyltransferase): Marme_1514.
- Enzyme N6-(dihydrolipoyl)lysine => Enzyme N6-(lipoyl)lysine. Enzyme N6-(dihydrolipoyl)lysine + NAD+ <=> Enzyme N6-(lipoyl)lysine + NADH + H+ (R07618, EC 1.8.1.4). Catalysed by dihydrolipoyl dehydrogenase: Marme_0067, Marme_1515.
- D-Lysine <=> 6-Amino-2-oxohexanoate. D-Lysine + 2-Oxo acid <=> 6-Amino-2-oxohexanoate + D-Amino acid (R02851, EC 2.6.1.21). Catalysed by D-alanine transaminase: Marme_0086.
- 4-Trimethylammoniobutanal => 4-Trimethylammoniobutanoate. 4-Trimethylammoniobutanal + NAD+ + H2O <=> 4-Trimethylammoniobutanoate + NADH + H+ (R03283, EC 1.2.1.3). Catalysed by aldehyde dehydrogenase (NAD+): Marme_2465, Marme_0939.

## Compounds on the reference map, across all species
Acetyl-CoA; 2-Oxoglutarate; Glycine; Succinate; L-Lysine; Thiamin diphosphate; Butanoyl-CoA; Acetoacetate; 2-Oxoadipate; Acetoacetyl-CoA; L-Pipecolate; 5-Aminopentanoate; N6-(L-1,3-Dicarboxypropyl)-L-lysine; (S)-2,3,4,5-Tetrahydropyridine-2-carboxylate; Carnitine; Glutarate; Glutaryl-CoA; D-Lysine; Crotonoyl-CoA; L-2-Aminoadipate; 5-Aminopentanamide; (R)-2-Hydroxyglutarate; (3S)-3,6-Diaminohexanoate; (S)-3-Hydroxybutanoyl-CoA; 4-Trimethylammoniobutanal; 4-Trimethylammoniobutanoate; (3S,5S)-3,5-Diaminohexanoate; Procollagen 5-hydroxy-L-lysine; (3S)-3-Hydroxy-N6,N6,N6-trimethyl-L-lysine; Cadaverine; Protein lysine; N6-Acetyl-L-lysine; 5-Acetamidopentanoate; (S)-2-Hydroxyglutarate; 6-Amino-2-oxohexanoate; 5-Oxopentanoate; 5-Phosphooxy-L-lysine; (S)-5-Amino-3-oxohexanoic acid; N6,N6,N6-Trimethyl-L-lysine; D-Lysopine; L-2-Aminoadipate 6-semialdehyde; Delta1-Piperideine-2-carboxylate; 5-(D-Galactosyloxy)-L-lysine-procollagen; (2R,5S)-2,5-Diaminohexanoate; L-3-Aminobutyryl-CoA; Protein N6-methyl-L-lysine; Protein N6,N6-dimethyl-L-lysine; Protein N6,N6,N6-trimethyl-L-lysine; 6-Acetamido-2-oxohexanoate; 2-Amino-5-oxohexanoate; [Dihydrolipoyllysine-residue succinyltransferase] S-glutaryldihydrolipoyllysine; 5-Aminopentanal; Enzyme N6-(lipoyl)lysine; Enzyme N6-(dihydrolipoyl)lysine; L-Hydroxylysine; 4-Carboxy-1-hydroxybutyryl-ThPP

Name of this pathway: Lysine degradation - Marinomonas mediterranea
KEGG pathway mme00310
Class: Metabolism > Amino acid metabolism

## Related pathways
- Citrate cycle (TCA cycle); Lysine biosynthesis; Biotin metabolism
